One subsystem of GAPFILLING (hanpo-GEM), a genome-scale metabolic model of Ogataea polymorpha: 576 reactions and 262 genes (part 3 of 4).

323. B-ketoacyl-CoA reductase (3-hydroxyoctadecanoyl-CoA), EC 1.1.1.330
   H+ + 3-oxooctadecanoyl-CoA + NADPH → NADP(+) + 3-hydroxyoctadecanoyl-CoA  (endoplasmic reticulum membrane)
   Genes: Hanpo2_15214
   Note: Included by getModelFromHomology

324. B-hydroxyacyl-CoA dehydratase (trans-octadec-2-enoyl-CoA), EC 4.2.1.134
   3-hydroxyoctadecanoyl-CoA ⇌ H2O + trans-octadec-2-enoyl-CoA  (endoplasmic reticulum membrane)
   Genes: Hanpo2_17379
   Note: Included by getModelFromHomology

325. trans-2-enoyl-CoA reductase (n-C18:0CoA), EC 1.3.1.93
   H+ + NADPH + trans-octadec-2-enoyl-CoA → stearoyl-CoA + NADP(+)  (endoplasmic reticulum membrane)
   Genes: Hanpo2_15639
   Note: Included by getModelFromHomology

326. elongase II or III (3-oxoicosanoyl-CoA), EC 2.3.1.199
   malonyl-CoA + H+ + stearoyl-CoA → carbon dioxide + coenzyme A + 3-oxoicosanoyl-CoA  (endoplasmic reticulum membrane)
   Genes: Hanpo2_85337 or Hanpo2_87824
   Note: Included by getModelFromHomology

327. B-ketoacyl-CoA reductase (3-hydroxyicosanoyl-CoA), EC 1.1.1.330
   H+ + 3-oxoicosanoyl-CoA + NADPH → NADP(+) + 3-hydroxyicosanoyl-CoA  (endoplasmic reticulum membrane)
   Genes: Hanpo2_15214
   Note: Included by getModelFromHomology

328. B-hydroxyacyl-CoA dehydratase (trans-icos-2-enoyl-CoA), EC 4.2.1.134
   3-hydroxyicosanoyl-CoA ⇌ H2O + trans-icos-2-enoyl-CoA  (endoplasmic reticulum membrane)
   Genes: Hanpo2_17379
   Note: Included by getModelFromHomology

329. trans-2-enoyl-CoA reductase (n-C20:0CoA), EC 1.3.1.93
   H+ + NADPH + trans-icos-2-enoyl-CoA → icosanoyl-CoA + NADP(+)  (endoplasmic reticulum membrane)
   Genes: Hanpo2_15639
   Note: Included by getModelFromHomology

330. elongase II or III (3-oxodocosanoyl-CoA), EC 2.3.1.199
   malonyl-CoA + H+ + icosanoyl-CoA → carbon dioxide + coenzyme A + 3-oxodocosanoyl-CoA  (endoplasmic reticulum membrane)
   Genes: Hanpo2_85337 or Hanpo2_87824
   Note: Included by getModelFromHomology

331. B-ketoacyl-CoA reductase (3-hydroxydocosanoyl-CoA), EC 1.1.1.330
   H+ + 3-oxodocosanoyl-CoA + NADPH → NADP(+) + 3-hydroxydocosanoyl-CoA  (endoplasmic reticulum membrane)
   Genes: Hanpo2_15214
   Note: Included by getModelFromHomology

332. B-hydroxyacyl-CoA dehydratase (trans-docos-2-enoyl-CoA), EC 4.2.1.134
   3-hydroxydocosanoyl-CoA ⇌ H2O + trans-docos-2-enoyl-CoA  (endoplasmic reticulum membrane)
   Genes: Hanpo2_17379
   Note: Included by getModelFromHomology

333. trans-2-enoyl-CoA reductase (n-C22:0CoA), EC 1.3.1.93
   H+ + NADPH + trans-docos-2-enoyl-CoA → docosanoyl-CoA + NADP(+)  (endoplasmic reticulum membrane)
   Genes: Hanpo2_15639
   Note: Included by getModelFromHomology

334. elongase II or III (3-oxotetracosanoyl-CoA), EC 2.3.1.199
   malonyl-CoA + H+ + docosanoyl-CoA → carbon dioxide + coenzyme A + 3-oxotetracosanoyl-CoA  (endoplasmic reticulum membrane)
   Genes: Hanpo2_85337 or Hanpo2_87824
   Note: Included by getModelFromHomology

335. B-ketoacyl-CoA reductase (3-hydroxytetracosanoyl-CoA), EC 1.1.1.330
   H+ + 3-oxotetracosanoyl-CoA + NADPH → NADP(+) + 3-hydroxytetracosanoyl-CoA  (endoplasmic reticulum membrane)
   Genes: Hanpo2_15214
   Note: Included by getModelFromHomology

336. B-hydroxyacyl-CoA dehydratase (trans-tetracos-2-enoyl-CoA), EC 4.2.1.134
   3-hydroxytetracosanoyl-CoA ⇌ H2O + trans-tetracos-2-enoyl-CoA  (endoplasmic reticulum membrane)
   Genes: Hanpo2_17379
   Note: Included by getModelFromHomology

337. trans-2-enoyl-CoA reductase (n-C24:0CoA), EC 1.3.1.93
   H+ + NADPH + trans-tetracos-2-enoyl-CoA → tetracosanoyl-CoA + NADP(+)  (endoplasmic reticulum membrane)
   Genes: Hanpo2_15639
   Note: Included by getModelFromHomology

338. elongase III (3-oxohexacosanoyl-CoA), EC 2.3.1.199
   malonyl-CoA + H+ + tetracosanoyl-CoA → carbon dioxide + coenzyme A + 3-oxohexacosanoyl-CoA  (endoplasmic reticulum membrane)
   Genes: Hanpo2_85337 or Hanpo2_87824
   Note: Included by getModelFromHomology

339. B-ketoacyl-CoA reductase ((S)-3-hydroxyhexacosanoyl-CoA), EC 1.1.1.330
   H+ + 3-oxohexacosanoyl-CoA + NADPH → NADP(+) + (S)-3-hydroxyhexacosanoyl-CoA  (endoplasmic reticulum membrane)
   Genes: Hanpo2_15214
   Note: Included by getModelFromHomology

340. B-hydroxyacyl-CoA dehydratase (trans-hexacos-2-enoyl-CoA), EC 4.2.1.134
   (S)-3-hydroxyhexacosanoyl-CoA ⇌ H2O + trans-hexacos-2-enoyl-CoA  (endoplasmic reticulum membrane)
   Genes: Hanpo2_17379
   Note: Included by getModelFromHomology

341. trans-2-enoyl-CoA reductase (n-C26:0CoA), EC 1.3.1.93
   H+ + NADPH + trans-hexacos-2-enoyl-CoA → NADP(+) + hexacosanoyl-CoA  (endoplasmic reticulum membrane)
   Genes: Hanpo2_15639
   Note: Included by getModelFromHomology

342. glycerol-3-phosphate acyltransferase (18:0), ER membrane, EC 2.3.1.15, 2.3.1.42
   stearoyl-CoA + glycerol 3-phosphate → coenzyme A + 1-acyl-sn-glycerol 3-phosphate (18:0)  (endoplasmic reticulum membrane)
   Genes: Hanpo2_15991 or Hanpo2_16530
   Note: Included by getModelFromHomology

343. 1-acyl-sn-glycerol-3-phosphate acyltransferase (1-18:0, 2-16:1), ER membrane, EC 2.3.1.23, 2.3.1.51
   palmitoleoyl-CoA(4-) + 1-acyl-sn-glycerol 3-phosphate (18:0) → coenzyme A + phosphatidate (1-18:0, 2-16:1)  (endoplasmic reticulum membrane)
   Genes: Hanpo2_16181
   Note: Included by getModelFromHomology

344. PA phosphatase (1-18:0, 2-16:1), ER membrane, EC 3.1.3.4
   H2O + phosphatidate (1-18:0, 2-16:1) → phosphate + diglyceride (1-18:0, 2-16:1)  (endoplasmic reticulum membrane)
   Genes: Hanpo2_90368
   Note: Included by getModelFromHomology

345. DAG kinase (1-18:0, 2-16:1), ER membrane, EC 2.7.1.174
   diglyceride (1-18:0, 2-16:1) + CTP → H+ + phosphatidate (1-18:0, 2-16:1) + CDP  (endoplasmic reticulum membrane)
   Genes: Hanpo2_46610
   Note: Included by getModelFromHomology

346. CDP-diacylglycerol synthase (1-18:0, 2-16:1), ER membrane, EC 2.7.7.41
   H+ + phosphatidate (1-18:0, 2-16:1) + CTP ⇌ diphosphate + CDP-diacylglycerol (1-18:0, 2-16:1)  (endoplasmic reticulum membrane)
   Genes: Hanpo2_80848
   Note: Included by getModelFromHomology

347. PS synthase (1-18:0, 2-16:1), ER membrane, EC 2.7.8.8
   CDP-diacylglycerol (1-18:0, 2-16:1) + L-serine → H+ + CMP + phosphatidyl-L-serine (1-18:0, 2-16:1)  (endoplasmic reticulum membrane)
   Genes: Hanpo2_45710
   Note: Included by getModelFromHomology

348. ethanolaminephosphotransferase (1-18:0, 2-16:1), ER membrane, EC 2.7.8.1, 2.7.8.2
   diglyceride (1-18:0, 2-16:1) + CDP-ethanolamine → H+ + CMP + phosphatidylethanolamine (1-18:0, 2-16:1)  (endoplasmic reticulum membrane)
   Genes: Hanpo2_15199
   Note: Included by getModelFromHomology

349. PE methyltransferase (1-18:0, 2-16:1), ER membrane, EC 2.1.1.17, 2.1.1.71
   S-adenosyl-L-methionine + phosphatidylethanolamine (1-18:0, 2-16:1) → H+ + S-adenosyl-L-homocysteine + phosphatidyl-N-methylethanolamine (1-18:0, 2-16:1)  (endoplasmic reticulum membrane)
   Genes: Hanpo2_78289
   Note: Included by getModelFromHomology

350. phosphatidyl-N-methylethanolamine methyltransferase (1-18:0, 2-16:1), ER membrane, EC 2.1.1.17, 2.1.1.71
   S-adenosyl-L-methionine + phosphatidyl-N-methylethanolamine (1-18:0, 2-16:1) → H+ + S-adenosyl-L-homocysteine + phosphatidyl-N,N-dimethylethanolamine (1-18:0, 2-16:1)  (endoplasmic reticulum membrane)
   Genes: Hanpo2_78289
   Note: Included by getModelFromHomology

351. phosphatidyl-N,N-dimethylethanolamine methyltransferase (1-18:0, 2-16:1), ER membrane, EC 2.1.1.17, 2.1.1.71
   S-adenosyl-L-methionine + phosphatidyl-N,N-dimethylethanolamine (1-18:0, 2-16:1) → H+ + S-adenosyl-L-homocysteine + phosphatidylcholine (1-18:0, 2-16:1)  (endoplasmic reticulum membrane)
   Genes: Hanpo2_78289
   Note: Included by getModelFromHomology

352. cholinephosphotransferase (1-18:0, 2-16:1), ER membrane, EC 2.7.8.1, 2.7.8.2
   diglyceride (1-18:0, 2-16:1) + CDP-choline → H+ + CMP + phosphatidylcholine (1-18:0, 2-16:1)  (endoplasmic reticulum membrane)
   Genes: Hanpo2_15199 or Hanpo2_15199
   Note: Included by getModelFromHomology

353. 1-acyl-sn-glycerol-3-phosphate acyltransferase (1-18:0, 2-18:1), ER membrane, EC 2.3.1.23, 2.3.1.51
   oleoyl-CoA + 1-acyl-sn-glycerol 3-phosphate (18:0) → coenzyme A + phosphatidate (1-18:0, 2-18:1)  (endoplasmic reticulum membrane)
   Genes: Hanpo2_15775 or Hanpo2_16181
   Note: Included by getModelFromHomology

354. PA phosphatase (1-18:0, 2-18:1), ER membrane, EC 3.1.3.4
   H2O + phosphatidate (1-18:0, 2-18:1) → phosphate + diglyceride (1-18:0, 2-18:1)  (endoplasmic reticulum membrane)
   Genes: Hanpo2_90368
   Note: Included by getModelFromHomology

355. DAG kinase (1-18:0, 2-18:1), ER membrane, EC 2.7.1.174
   diglyceride (1-18:0, 2-18:1) + CTP → H+ + phosphatidate (1-18:0, 2-18:1) + CDP  (endoplasmic reticulum membrane)
   Genes: Hanpo2_46610
   Note: Included by getModelFromHomology

356. CDP-diacylglycerol synthase (1-18:0, 2-18:1), ER membrane, EC 2.7.7.41
   H+ + phosphatidate (1-18:0, 2-18:1) + CTP ⇌ diphosphate + CDP-diacylglycerol (1-18:0, 2-18:1)  (endoplasmic reticulum membrane)
   Genes: Hanpo2_80848
   Note: Included by getModelFromHomology

357. PS synthase (1-18:0, 2-18:1), ER membrane, EC 2.7.8.8
   CDP-diacylglycerol (1-18:0, 2-18:1) + L-serine → H+ + CMP + phosphatidyl-L-serine (1-18:0, 2-18:1)  (endoplasmic reticulum membrane)
   Genes: Hanpo2_45710
   Note: Included by getModelFromHomology

358. ethanolaminephosphotransferase (1-18:0, 2-18:1), ER membrane, EC 2.7.8.1, 2.7.8.2
   diglyceride (1-18:0, 2-18:1) + CDP-ethanolamine → H+ + CMP + phosphatidylethanolamine (1-18:0, 2-18:1)  (endoplasmic reticulum membrane)
   Genes: Hanpo2_15199
   Note: Included by getModelFromHomology

359. PE methyltransferase (1-18:0, 2-18:1), ER membrane, EC 2.1.1.17, 2.1.1.71
   S-adenosyl-L-methionine + phosphatidylethanolamine (1-18:0, 2-18:1) → H+ + S-adenosyl-L-homocysteine + phosphatidyl-N-methylethanolamine (1-18:0, 2-18:1)  (endoplasmic reticulum membrane)
   Genes: Hanpo2_78289
   Note: Included by getModelFromHomology

360. phosphatidyl-N-methylethanolamine methyltransferase (1-18:0, 2-18:1), ER membrane, EC 2.1.1.17, 2.1.1.71
   S-adenosyl-L-methionine + phosphatidyl-N-methylethanolamine (1-18:0, 2-18:1) → H+ + S-adenosyl-L-homocysteine + phosphatidyl-N,N-dimethylethanolamine (1-18:0, 2-18:1)  (endoplasmic reticulum membrane)
   Genes: Hanpo2_78289
   Note: Included by getModelFromHomology

361. phosphatidyl-N,N-dimethylethanolamine methyltransferase (1-18:0, 2-18:1), ER membrane, EC 2.1.1.17, 2.1.1.71
   S-adenosyl-L-methionine + phosphatidyl-N,N-dimethylethanolamine (1-18:0, 2-18:1) → H+ + S-adenosyl-L-homocysteine + phosphatidylcholine (1-18:0, 2-18:1)  (endoplasmic reticulum membrane)
   Genes: Hanpo2_78289
   Note: Included by getModelFromHomology

362. cholinephosphotransferase (1-18:0, 2-18:1), ER membrane, EC 2.7.8.1, 2.7.8.2
   diglyceride (1-18:0, 2-18:1) + CDP-choline → H+ + CMP + phosphatidylcholine (1-18:0, 2-18:1)  (endoplasmic reticulum membrane)
   Genes: Hanpo2_15199 or Hanpo2_15199
   Note: Included by getModelFromHomology

363. dihydroxyacetone phosphate acyltransferase (18:0), ER membrane, EC 2.3.1.15, 2.3.1.42
   stearoyl-CoA + dihydroxyacetone phosphate → coenzyme A + acylglycerone phosphate (18:0)  (endoplasmic reticulum membrane)
   Genes: Hanpo2_15991 or Hanpo2_16530
   Note: Included by getModelFromHomology

364. glycerol-3-phosphate acyltransferase (16:0), ER membrane, EC 2.3.1.15, 2.3.1.42
   palmitoyl-CoA + glycerol 3-phosphate → coenzyme A + 1-acyl-sn-glycerol 3-phosphate (16:0)  (endoplasmic reticulum membrane)
   Genes: Hanpo2_15991 or Hanpo2_16530
   Note: Included by getModelFromHomology

365. 1-acyl-sn-glycerol-3-phosphate acyltransferase (1-16:0, 2-16:1), ER membrane, EC 2.3.1.23, 2.3.1.51
   palmitoleoyl-CoA(4-) + 1-acyl-sn-glycerol 3-phosphate (16:0) → coenzyme A + phosphatidate (1-16:0, 2-16:1)  (endoplasmic reticulum membrane)
   Genes: Hanpo2_16181
   Note: Included by getModelFromHomology

366. PA phosphatase (1-16:0, 2-16:1), ER membrane, EC 3.1.3.4
   H2O + phosphatidate (1-16:0, 2-16:1) → phosphate + diglyceride (1-16:0, 2-16:1)  (endoplasmic reticulum membrane)
   Genes: Hanpo2_90368
   Note: Included by getModelFromHomology

367. DAG kinase (1-16:0, 2-16:1), ER membrane, EC 2.7.1.174
   diglyceride (1-16:0, 2-16:1) + CTP → H+ + phosphatidate (1-16:0, 2-16:1) + CDP  (endoplasmic reticulum membrane)
   Genes: Hanpo2_46610
   Note: Included by getModelFromHomology

368. CDP-diacylglycerol synthase (1-16:0, 2-16:1), ER membrane, EC 2.7.7.41
   H+ + phosphatidate (1-16:0, 2-16:1) + CTP ⇌ diphosphate + CDP-diacylglycerol (1-16:0, 2-16:1)  (endoplasmic reticulum membrane)
   Genes: Hanpo2_80848
   Note: Included by getModelFromHomology

369. PS synthase (1-16:0, 2-16:1), ER membrane, EC 2.7.8.8
   CDP-diacylglycerol (1-16:0, 2-16:1) + L-serine → H+ + CMP + phosphatidyl-L-serine (1-16:0, 2-16:1)  (endoplasmic reticulum membrane)
   Genes: Hanpo2_45710
   Note: Included by getModelFromHomology

370. ethanolaminephosphotransferase (1-16:0, 2-16:1), ER membrane, EC 2.7.8.1, 2.7.8.2
   diglyceride (1-16:0, 2-16:1) + CDP-ethanolamine → H+ + CMP + phosphatidylethanolamine (1-16:0, 2-16:1)  (endoplasmic reticulum membrane)
   Genes: Hanpo2_15199
   Note: Included by getModelFromHomology

371. PE methyltransferase (1-16:0, 2-16:1), ER membrane, EC 2.1.1.17, 2.1.1.71
   phosphatidylethanolamine (1-16:0, 2-16:1) + S-adenosyl-L-methionine → H+ + S-adenosyl-L-homocysteine + phosphatidyl-N-methylethanolamine (1-16:0, 2-16:1)  (endoplasmic reticulum membrane)
   Genes: Hanpo2_78289
   Note: Included by getModelFromHomology

372. phosphatidyl-N-methylethanolamine methyltransferase (1-16:0, 2-16:1), ER membrane, EC 2.1.1.17, 2.1.1.71
   S-adenosyl-L-methionine + phosphatidyl-N-methylethanolamine (1-16:0, 2-16:1) → H+ + S-adenosyl-L-homocysteine + phosphatidyl-N,N-dimethylethanolamine (1-16:0, 2-16:1)  (endoplasmic reticulum membrane)
   Genes: Hanpo2_78289
   Note: Included by getModelFromHomology

373. phosphatidyl-N,N-dimethylethanolamine methyltransferase (1-16:0, 2-16:1), ER membrane, EC 2.1.1.17, 2.1.1.71
   S-adenosyl-L-methionine + phosphatidyl-N,N-dimethylethanolamine (1-16:0, 2-16:1) → H+ + S-adenosyl-L-homocysteine + phosphatidylcholine (1-16:0, 2-16:1)  (endoplasmic reticulum membrane)
   Genes: Hanpo2_78289
   Note: Included by getModelFromHomology

374. cholinephosphotransferase (1-16:0, 2-16:1), ER membrane, EC 2.7.8.1, 2.7.8.2
   diglyceride (1-16:0, 2-16:1) + CDP-choline → H+ + CMP + phosphatidylcholine (1-16:0, 2-16:1)  (endoplasmic reticulum membrane)
   Genes: Hanpo2_15199 or Hanpo2_15199
   Note: Included by getModelFromHomology

375. 1-acyl-sn-glycerol-3-phosphate acyltransferase (1-16:0, 2-18:1), ER membrane, EC 2.3.1.23, 2.3.1.51
   oleoyl-CoA + 1-acyl-sn-glycerol 3-phosphate (16:0) → coenzyme A + phosphatidate (1-16:0, 2-18:1)  (endoplasmic reticulum membrane)
   Genes: Hanpo2_15775 or Hanpo2_16181
   Note: Included by getModelFromHomology

376. PA phosphatase (1-16:0, 2-18:1), ER membrane, EC 3.1.3.4
   H2O + phosphatidate (1-16:0, 2-18:1) → phosphate + diglyceride (1-16:0, 2-18:1)  (endoplasmic reticulum membrane)
   Genes: Hanpo2_90368
   Note: Included by getModelFromHomology

377. DAG kinase (1-16:0, 2-18:1), ER membrane, EC 2.7.1.174
   diglyceride (1-16:0, 2-18:1) + CTP → H+ + phosphatidate (1-16:0, 2-18:1) + CDP  (endoplasmic reticulum membrane)
   Genes: Hanpo2_46610
   Note: Included by getModelFromHomology

378. CDP-diacylglycerol synthase (1-16:0, 2-18:1), ER membrane, EC 2.7.7.41
   H+ + phosphatidate (1-16:0, 2-18:1) + CTP ⇌ diphosphate + CDP-diacylglycerol (1-16:0, 2-18:1)  (endoplasmic reticulum membrane)
   Genes: Hanpo2_80848
   Note: Included by getModelFromHomology

379. PS synthase (1-16:0, 2-18:1), ER membrane, EC 2.7.8.8
   CDP-diacylglycerol (1-16:0, 2-18:1) + L-serine → H+ + CMP + phosphatidyl-L-serine (1-16:0, 2-18:1)  (endoplasmic reticulum membrane)
   Genes: Hanpo2_45710
   Note: Included by getModelFromHomology

380. ethanolaminephosphotransferase (1-16:0, 2-18:1), ER membrane, EC 2.7.8.1, 2.7.8.2
   diglyceride (1-16:0, 2-18:1) + CDP-ethanolamine → H+ + CMP + phosphatidylethanolamine (1-16:0, 2-18:1)  (endoplasmic reticulum membrane)
   Genes: Hanpo2_15199
   Note: Included by getModelFromHomology

381. PE methyltransferase (1-16:0, 2-18:1), ER membrane, EC 2.1.1.17, 2.1.1.71
   S-adenosyl-L-methionine + phosphatidylethanolamine (1-16:0, 2-18:1) → H+ + S-adenosyl-L-homocysteine + phosphatidyl-N-methylethanolamine (1-16:0, 2-18:1)  (endoplasmic reticulum membrane)
   Genes: Hanpo2_78289
   Note: Included by getModelFromHomology

382. phosphatidyl-N-methylethanolamine methyltransferase (1-16:0, 2-18:1), ER membrane, EC 2.1.1.17, 2.1.1.71
   S-adenosyl-L-methionine + phosphatidyl-N-methylethanolamine (1-16:0, 2-18:1) → H+ + S-adenosyl-L-homocysteine + phosphatidyl-N,N-dimethylethanolamine (1-16:0, 2-18:1)  (endoplasmic reticulum membrane)
   Genes: Hanpo2_78289
   Note: Included by getModelFromHomology

383. phosphatidyl-N,N-dimethylethanolamine methyltransferase (1-16:0, 2-18:1), ER membrane, EC 2.1.1.17, 2.1.1.71
   S-adenosyl-L-methionine + phosphatidyl-N,N-dimethylethanolamine (1-16:0, 2-18:1) → H+ + S-adenosyl-L-homocysteine + phosphatidylcholine (1-16:0, 2-18:1)  (endoplasmic reticulum membrane)
   Genes: Hanpo2_78289
   Note: Included by getModelFromHomology

384. cholinephosphotransferase (1-16:0, 2-18:1), ER membrane, EC 2.7.8.1, 2.7.8.2
   diglyceride (1-16:0, 2-18:1) + CDP-choline → H+ + CMP + phosphatidylcholine (1-16:0, 2-18:1)  (endoplasmic reticulum membrane)
   Genes: Hanpo2_15199 or Hanpo2_15199
   Note: Included by getModelFromHomology

385. dihydroxyacetone phosphate acyltransferase (16:0), ER membrane, EC 2.3.1.15, 2.3.1.42
   palmitoyl-CoA + dihydroxyacetone phosphate → coenzyme A + acylglycerone phosphate (16:0)  (endoplasmic reticulum membrane)
   Genes: Hanpo2_15991 or Hanpo2_16530
   Note: Included by getModelFromHomology

386. acyl-CoA oxidase (palmitoleoyl-CoA), EC 1.3.3.6
   oxygen + palmitoleoyl-CoA(4-) → hydrogen peroxide + trans-2,cis-9-hexadecadienoyl-CoA  (peroxisome)
   Genes: Hanpo2_15513
   Note: Included by getModelFromHomology

387. acyl-CoA oxidase (oleoyl-CoA), EC 1.3.3.6
   oleoyl-CoA + oxygen → hydrogen peroxide + trans-2,cis-9-octadecadienoyl-CoA  (peroxisome)
   Genes: Hanpo2_15513
   Note: Included by getModelFromHomology

388. acetyl-CoA C-acyltransferase (acetyl-CoA), EC 2.3.1.16
   coenzyme A + acetoacetyl-CoA → 2 acetyl-CoA  (peroxisome)
   Genes: Hanpo2_16634 or Hanpo2_93183
   Note: Included by getModelFromHomology

389. acetyl-CoA C-acyltransferase (butanoyl-CoA), EC 2.3.1.16
   coenzyme A + 3-oxohexanoyl-CoA → acetyl-CoA + butanoyl-CoA  (peroxisome)
   Genes: Hanpo2_16634 or Hanpo2_93183
   Note: Included by getModelFromHomology

390. acyl-CoA oxidase (butanoyl-CoA), EC 1.3.3.6
   oxygen + butanoyl-CoA → hydrogen peroxide + but-2-enoyl-CoA  (peroxisome)
   Genes: Hanpo2_15513
   Note: Included by getModelFromHomology

391. acetyl-CoA C-acyltransferase (hexanoyl-CoA), EC 2.3.1.16
   coenzyme A + 3-oxooctanoyl-CoA → acetyl-CoA + hexanoyl-CoA  (peroxisome)
   Genes: Hanpo2_16634 or Hanpo2_93183
   Note: Included by getModelFromHomology

392. acyl-CoA oxidase (hexanoyl-CoA), EC 1.3.3.6
   oxygen + hexanoyl-CoA → hydrogen peroxide + trans-hex-2-enoyl-CoA  (peroxisome)
   Genes: Hanpo2_15513
   Note: Included by getModelFromHomology

393. acetyl-CoA C-acyltransferase (stearoyl-CoA), EC 2.3.1.16
   coenzyme A + 3-oxoicosanoyl-CoA → acetyl-CoA + stearoyl-CoA  (peroxisome)
   Genes: Hanpo2_16634 or Hanpo2_93183
   Note: Included by getModelFromHomology

394. acyl-CoA oxidase (octadecanoyl-CoA), EC 1.3.3.6
   oxygen + stearoyl-CoA → hydrogen peroxide + trans-octadec-2-enoyl-CoA  (peroxisome)
   Genes: Hanpo2_15513
   Note: Included by getModelFromHomology

395. acetyl-CoA C-acyltransferase (icosanoyl-CoA), EC 2.3.1.16
   coenzyme A + 3-oxodocosanoyl-CoA → acetyl-CoA + icosanoyl-CoA  (peroxisome)
   Genes: Hanpo2_16634 or Hanpo2_93183
   Note: Included by getModelFromHomology

396. acyl-CoA oxidase (icosanoyl-CoA), EC 1.3.3.6
   oxygen + icosanoyl-CoA → hydrogen peroxide + trans-icos-2-enoyl-CoA  (peroxisome)
   Genes: Hanpo2_15513
   Note: Included by getModelFromHomology

397. acetyl-CoA C-acyltransferase (docosanoyl-CoA), EC 2.3.1.16
   coenzyme A + 3-oxotetracosanoyl-CoA → acetyl-CoA + docosanoyl-CoA  (peroxisome)
   Genes: Hanpo2_16634 or Hanpo2_93183
   Note: Included by getModelFromHomology

398. acyl-CoA oxidase (docosanoyl-CoA), EC 1.3.3.6
   oxygen + docosanoyl-CoA → hydrogen peroxide + trans-docos-2-enoyl-CoA  (peroxisome)
   Genes: Hanpo2_15513
   Note: Included by getModelFromHomology

399. acetyl-CoA C-acyltransferase (cis-tetradec-7-enoyl-CoA), EC 2.3.1.16
   coenzyme A + 3-oxo-cis-hexadec-9-enoyl-CoA → acetyl-CoA + cis-tetradec-7-enoyl-CoA  (peroxisome)
   Genes: Hanpo2_16634 or Hanpo2_93183
   Note: Included by getModelFromHomology

400. acyl-CoA oxidase (cis-tetradec-7-enoyl-CoA), EC 1.3.3.6
   oxygen + cis-tetradec-7-enoyl-CoA → hydrogen peroxide + trans-2,cis-7-tetradecadienoyl-CoA  (peroxisome)
   Genes: Hanpo2_15513
   Note: Included by getModelFromHomology

401. acetyl-CoA C-acyltransferase (cis-dodec-5-enoyl-CoA), EC 2.3.1.16
   coenzyme A + 3-oxo-cis-tetradec-7-enoyl-CoA → acetyl-CoA + cis-dodec-5-enoyl-CoA  (peroxisome)
   Genes: Hanpo2_16634 or Hanpo2_93183
   Note: Included by getModelFromHomology

402. acyl-CoA oxidase (cis-dodec-5-enoyl-CoA), EC 1.3.3.6
   oxygen + cis-dodec-5-enoyl-CoA → hydrogen peroxide + trans-2,cis-5-dodecadienoyl-CoA  (peroxisome)
   Genes: Hanpo2_15513
   Note: Included by getModelFromHomology

403. acetyl-CoA C-acyltransferase (cis-dec-3-enoyl-CoA), EC 2.3.1.16
   coenzyme A + 3-oxo-cis-dodec-5-enoyl-CoA → acetyl-CoA + cis-dec-3-enoyl-CoA  (peroxisome)
   Genes: Hanpo2_16634 or Hanpo2_93183
   Note: Included by getModelFromHomology

404. acetyl-CoA C-acyltransferase (cis-hexadec-7-enoyl-CoA), EC 2.3.1.16
   coenzyme A + 3-oxo-cis-octadec-9-enoyl-CoA → acetyl-CoA + cis-hexadec-7-enoyl-CoA  (peroxisome)
   Genes: Hanpo2_16634 or Hanpo2_93183
   Note: Included by getModelFromHomology

405. acyl-CoA oxidase (cis-hexadec-7-enoyl-CoA), EC 1.3.3.6
   oxygen + cis-hexadec-7-enoyl-CoA → hydrogen peroxide + trans-2,cis-7-hexadecadienoyl-CoA  (peroxisome)
   Genes: Hanpo2_15513
   Note: Included by getModelFromHomology

406. acetyl-CoA C-acyltransferase (cis-tetradec-5-enoyl-CoA), EC 2.3.1.16
   coenzyme A + 3-oxo-cis-hexadec-7-enoyl-CoA → acetyl-CoA + cis-tetradec-5-enoyl-CoA  (peroxisome)
   Genes: Hanpo2_16634 or Hanpo2_93183
   Note: Included by getModelFromHomology

407. acyl-CoA oxidase (cis-tetradec-5-enoyl-CoA), EC 1.3.3.6
   oxygen + cis-tetradec-5-enoyl-CoA → hydrogen peroxide + trans-2,cis-5-tetradecadienoyl-CoA  (peroxisome)
   Genes: Hanpo2_15513
   Note: Included by getModelFromHomology

408. acetyl-CoA C-acyltransferase (cis-dodec-3-enoyl-CoA), EC 2.3.1.16
   coenzyme A + 3-oxo-cis-tetradec-5-enoyl-CoA → acetyl-CoA + cis-dodec-3-enoyl-CoA  (peroxisome)
   Genes: Hanpo2_16634 or Hanpo2_93183
   Note: Included by getModelFromHomology

409. glycerol-3-phosphate acyltransferase (16:1), ER membrane, EC 2.3.1.15, 2.3.1.42
   palmitoleoyl-CoA(4-) + glycerol 3-phosphate → coenzyme A + 1-acyl-sn-glycerol 3-phosphate (16:1)  (endoplasmic reticulum membrane)
   Genes: Hanpo2_15991 or Hanpo2_16530
   Note: Included by getModelFromHomology

410. 1-acyl-sn-glycerol-3-phosphate acyltransferase (1-16:1, 2-16:1), ER membrane, EC 2.3.1.23, 2.3.1.51
   palmitoleoyl-CoA(4-) + 1-acyl-sn-glycerol 3-phosphate (16:1) → coenzyme A + phosphatidate (1-16:1, 2-16:1)  (endoplasmic reticulum membrane)
   Genes: Hanpo2_16181
   Note: Included by getModelFromHomology

411. PA phosphatase (1-16:1, 2-16:1), ER membrane, EC 3.1.3.4
   H2O + phosphatidate (1-16:1, 2-16:1) → phosphate + diglyceride (1-16:1, 2-16:1)  (endoplasmic reticulum membrane)
   Genes: Hanpo2_90368
   Note: Included by getModelFromHomology

412. DAG kinase (1-16:1, 2-16:1), ER membrane, EC 2.7.1.174
   diglyceride (1-16:1, 2-16:1) + CTP → H+ + phosphatidate (1-16:1, 2-16:1) + CDP  (endoplasmic reticulum membrane)
   Genes: Hanpo2_46610
   Note: Included by getModelFromHomology

413. CDP-diacylglycerol synthase (1-16:1, 2-16:1), ER membrane, EC 2.7.7.41
   H+ + phosphatidate (1-16:1, 2-16:1) + CTP ⇌ diphosphate + CDP-diacylglycerol (1-16:1, 2-16:1)  (endoplasmic reticulum membrane)
   Genes: Hanpo2_80848
   Note: Included by getModelFromHomology

414. PS synthase (1-16:1, 2-16:1), ER membrane, EC 2.7.8.8
   CDP-diacylglycerol (1-16:1, 2-16:1) + L-serine → H+ + CMP + phosphatidyl-L-serine (1-16:1, 2-16:1)  (endoplasmic reticulum membrane)
   Genes: Hanpo2_45710
   Note: Included by getModelFromHomology

415. ethanolaminephosphotransferase (1-16:1, 2-16:1), ER membrane, EC 2.7.8.1, 2.7.8.2
   diglyceride (1-16:1, 2-16:1) + CDP-ethanolamine → H+ + CMP + phosphatidylethanolamine (1-16:1, 2-16:1)  (endoplasmic reticulum membrane)
   Genes: Hanpo2_15199
   Note: Included by getModelFromHomology

416. PE methyltransferase (1-16:1, 2-16:1), ER membrane, EC 2.1.1.17, 2.1.1.71
   S-adenosyl-L-methionine + phosphatidylethanolamine (1-16:1, 2-16:1) → H+ + S-adenosyl-L-homocysteine + phosphatidyl-N-methylethanolamine (1-16:1, 2-16:1)  (endoplasmic reticulum membrane)
   Genes: Hanpo2_78289
   Note: Included by getModelFromHomology

417. phosphatidyl-N-methylethanolamine methyltransferase (1-16:1, 2-16:1), ER membrane, EC 2.1.1.17, 2.1.1.71
   S-adenosyl-L-methionine + phosphatidyl-N-methylethanolamine (1-16:1, 2-16:1) → H+ + S-adenosyl-L-homocysteine + phosphatidyl-N,N-dimethylethanolamine (1-16:1, 2-16:1)  (endoplasmic reticulum membrane)
   Genes: Hanpo2_78289
   Note: Included by getModelFromHomology

418. phosphatidyl-N,N-dimethylethanolamine methyltransferase (1-16:1, 2-16:1), ER membrane, EC 2.1.1.17, 2.1.1.71
   S-adenosyl-L-methionine + phosphatidyl-N,N-dimethylethanolamine (1-16:1, 2-16:1) → H+ + S-adenosyl-L-homocysteine + phosphatidylcholine (1-16:1, 2-16:1)  (endoplasmic reticulum membrane)
   Genes: Hanpo2_78289
   Note: Included by getModelFromHomology

419. cholinephosphotransferase (1-16:1, 2-16:1), ER membrane, EC 2.7.8.1, 2.7.8.2
   diglyceride (1-16:1, 2-16:1) + CDP-choline → H+ + CMP + phosphatidylcholine (1-16:1, 2-16:1)  (endoplasmic reticulum membrane)
   Genes: Hanpo2_15199 or Hanpo2_15199
   Note: Included by getModelFromHomology

420. 1-acyl-sn-glycerol-3-phosphate acyltransferase (1-16:1, 2-18:1), ER membrane, EC 2.3.1.23, 2.3.1.51
   oleoyl-CoA + 1-acyl-sn-glycerol 3-phosphate (16:1) → coenzyme A + phosphatidate (1-16:1, 2-18:1)  (endoplasmic reticulum membrane)
   Genes: Hanpo2_15775 or Hanpo2_16181
   Note: Included by getModelFromHomology

421. PA phosphatase (1-16:1, 2-18:1), ER membrane, EC 3.1.3.4
   H2O + phosphatidate (1-16:1, 2-18:1) → phosphate + diglyceride (1-16:1, 2-18:1)  (endoplasmic reticulum membrane)
   Genes: Hanpo2_90368
   Note: Included by getModelFromHomology

422. DAG kinase (1-16:1, 2-18:1), ER membrane, EC 2.7.1.174
   diglyceride (1-16:1, 2-18:1) + CTP → H+ + phosphatidate (1-16:1, 2-18:1) + CDP  (endoplasmic reticulum membrane)
   Genes: Hanpo2_46610
   Note: Included by getModelFromHomology

423. CDP-diacylglycerol synthase (1-16:1, 2-18:1), ER membrane, EC 2.7.7.41
   H+ + phosphatidate (1-16:1, 2-18:1) + CTP ⇌ diphosphate + CDP-diacylglycerol (1-16:1, 2-18:1)  (endoplasmic reticulum membrane)
   Genes: Hanpo2_80848
   Note: Included by getModelFromHomology

424. PS synthase (1-16:1, 2-18:1), ER membrane, EC 2.7.8.8
   CDP-diacylglycerol (1-16:1, 2-18:1) + L-serine → H+ + CMP + phosphatidyl-L-serine (1-16:1, 2-18:1)  (endoplasmic reticulum membrane)
   Genes: Hanpo2_45710
   Note: Included by getModelFromHomology

425. ethanolaminephosphotransferase (1-16:1, 2-18:1), ER membrane, EC 2.7.8.1, 2.7.8.2
   diglyceride (1-16:1, 2-18:1) + CDP-ethanolamine → H+ + CMP + phosphatidylethanolamine (1-16:1, 2-18:1)  (endoplasmic reticulum membrane)
   Genes: Hanpo2_15199
   Note: Included by getModelFromHomology

426. PE methyltransferase (1-16:1, 2-18:1), ER membrane, EC 2.1.1.17, 2.1.1.71
   S-adenosyl-L-methionine + phosphatidylethanolamine (1-16:1, 2-18:1) → H+ + S-adenosyl-L-homocysteine + phosphatidyl-N-methylethanolamine (1-16:1, 2-18:1)  (endoplasmic reticulum membrane)
   Genes: Hanpo2_78289
   Note: Included by getModelFromHomology

427. phosphatidyl-N-methylethanolamine methyltransferase (1-16:1, 2-18:1), ER membrane, EC 2.1.1.17, 2.1.1.71
   S-adenosyl-L-methionine + phosphatidyl-N-methylethanolamine (1-16:1, 2-18:1) → H+ + S-adenosyl-L-homocysteine + phosphatidyl-N,N-dimethylethanolamine (1-16:1, 2-18:1)  (endoplasmic reticulum membrane)
   Genes: Hanpo2_78289
   Note: Included by getModelFromHomology

428. phosphatidyl-N,N-dimethylethanolamine methyltransferase (1-16:1, 2-18:1), ER membrane, EC 2.1.1.17, 2.1.1.71
   S-adenosyl-L-methionine + phosphatidyl-N,N-dimethylethanolamine (1-16:1, 2-18:1) → H+ + S-adenosyl-L-homocysteine + phosphatidylcholine (1-16:1, 2-18:1)  (endoplasmic reticulum membrane)
   Genes: Hanpo2_78289
   Note: Included by getModelFromHomology

429. cholinephosphotransferase (1-16:1, 2-18:1), ER membrane, EC 2.7.8.1, 2.7.8.2
   diglyceride (1-16:1, 2-18:1) + CDP-choline → H+ + CMP + phosphatidylcholine (1-16:1, 2-18:1)  (endoplasmic reticulum membrane)
   Genes: Hanpo2_15199 or Hanpo2_15199
   Note: Included by getModelFromHomology

430. glycerol-3-phosphate acyltransferase (18:1), ER membrane, EC 2.3.1.15, 2.3.1.42
   oleoyl-CoA + glycerol 3-phosphate → coenzyme A + 1-acyl-sn-glycerol 3-phosphate (18:1)  (endoplasmic reticulum membrane)
   Genes: Hanpo2_15991 or Hanpo2_16530
   Note: Included by getModelFromHomology

431. 1-acyl-sn-glycerol-3-phosphate acyltransferase (1-18:1, 2-16:1), ER membrane, EC 2.3.1.23, 2.3.1.51
   palmitoleoyl-CoA(4-) + 1-acyl-sn-glycerol 3-phosphate (18:1) → coenzyme A + phosphatidate (1-18:1, 2-16:1)  (endoplasmic reticulum membrane)
   Genes: Hanpo2_16181
   Note: Included by getModelFromHomology

432. PA phosphatase (1-18:1, 2-16:1), ER membrane, EC 3.1.3.4
   H2O + phosphatidate (1-18:1, 2-16:1) → phosphate + diglyceride (1-18:1, 2-16:1)  (endoplasmic reticulum membrane)
   Genes: Hanpo2_90368
   Note: Included by getModelFromHomology

433. DAG kinase (1-18:1, 2-16:1), ER membrane, EC 2.7.1.174
   diglyceride (1-18:1, 2-16:1) + CTP → H+ + phosphatidate (1-18:1, 2-16:1) + CDP  (endoplasmic reticulum membrane)
   Genes: Hanpo2_46610
   Note: Included by getModelFromHomology

434. CDP-diacylglycerol synthase (1-18:1, 2-16:1), ER membrane, EC 2.7.7.41
   H+ + phosphatidate (1-18:1, 2-16:1) + CTP ⇌ diphosphate + CDP-diacylglycerol (1-18:1, 2-16:1)  (endoplasmic reticulum membrane)
   Genes: Hanpo2_80848
   Note: Included by getModelFromHomology

435. PS synthase (1-18:1, 2-16:1), ER membrane, EC 2.7.8.8
   CDP-diacylglycerol (1-18:1, 2-16:1) + L-serine → H+ + CMP + phosphatidyl-L-serine (1-18:1, 2-16:1)  (endoplasmic reticulum membrane)
   Genes: Hanpo2_45710
   Note: Included by getModelFromHomology

436. ethanolaminephosphotransferase (1-18:1, 2-16:1), ER membrane, EC 2.7.8.1, 2.7.8.2
   diglyceride (1-18:1, 2-16:1) + CDP-ethanolamine → H+ + CMP + phosphatidylethanolamine (1-18:1, 2-16:1)  (endoplasmic reticulum membrane)
   Genes: Hanpo2_15199
   Note: Included by getModelFromHomology

437. PE methyltransferase (1-18:1, 2-16:1), ER membrane, EC 2.1.1.17, 2.1.1.71
   S-adenosyl-L-methionine + phosphatidylethanolamine (1-18:1, 2-16:1) → H+ + S-adenosyl-L-homocysteine + phosphatidyl-N-methylethanolamine (1-18:1, 2-16:1)  (endoplasmic reticulum membrane)
   Genes: Hanpo2_78289
   Note: Included by getModelFromHomology

438. phosphatidyl-N-methylethanolamine methyltransferase (1-18:1, 2-16:1), ER membrane, EC 2.1.1.17, 2.1.1.71
   S-adenosyl-L-methionine + phosphatidyl-N-methylethanolamine (1-18:1, 2-16:1) → H+ + S-adenosyl-L-homocysteine + phosphatidyl-N,N-dimethylethanolamine (1-18:1, 2-16:1)  (endoplasmic reticulum membrane)
   Genes: Hanpo2_78289
   Note: Included by getModelFromHomology

439. phosphatidyl-N,N-dimethylethanolamine methyltransferase (1-18:1, 2-16:1), ER membrane, EC 2.1.1.17, 2.1.1.71
   S-adenosyl-L-methionine + phosphatidyl-N,N-dimethylethanolamine (1-18:1, 2-16:1) → H+ + S-adenosyl-L-homocysteine + phosphatidylcholine (1-18:1, 2-16:1)  (endoplasmic reticulum membrane)
   Genes: Hanpo2_78289
   Note: Included by getModelFromHomology

440. cholinephosphotransferase (1-18:1, 2-16:1), ER membrane, EC 2.7.8.1, 2.7.8.2
   diglyceride (1-18:1, 2-16:1) + CDP-choline → H+ + CMP + phosphatidylcholine (1-18:1, 2-16:1)  (endoplasmic reticulum membrane)
   Genes: Hanpo2_15199 or Hanpo2_15199
   Note: Included by getModelFromHomology

441. 1-acyl-sn-glycerol-3-phosphate acyltransferase (1-18:1, 2-18:1), ER membrane, EC 2.3.1.23, 2.3.1.51
   oleoyl-CoA + 1-acyl-sn-glycerol 3-phosphate (18:1) → coenzyme A + phosphatidate (1-18:1, 2-18:1)  (endoplasmic reticulum membrane)
   Genes: Hanpo2_15775 or Hanpo2_16181
   Note: Included by getModelFromHomology

442. PA phosphatase (1-18:1, 2-18:1), ER membrane, EC 3.1.3.4
   H2O + phosphatidate (1-18:1, 2-18:1) → phosphate + diglyceride (1-18:1, 2-18:1)  (endoplasmic reticulum membrane)
   Genes: Hanpo2_90368
   Note: Included by getModelFromHomology

443. DAG kinase (1-18:1, 2-18:1), ER membrane, EC 2.7.1.174
   diglyceride (1-18:1, 2-18:1) + CTP → H+ + phosphatidate (1-18:1, 2-18:1) + CDP  (endoplasmic reticulum membrane)
   Genes: Hanpo2_46610
   Note: Included by getModelFromHomology

444. CDP-diacylglycerol synthase (1-18:1, 2-18:1), ER membrane, EC 2.7.7.41
   H+ + phosphatidate (1-18:1, 2-18:1) + CTP ⇌ diphosphate + CDP-diacylglycerol (1-18:1, 2-18:1)  (endoplasmic reticulum membrane)
   Genes: Hanpo2_80848
   Note: Included by getModelFromHomology

445. PS synthase (1-18:1, 2-18:1), ER membrane, EC 2.7.8.8
   CDP-diacylglycerol (1-18:1, 2-18:1) + L-serine → H+ + CMP + phosphatidyl-L-serine (1-18:1, 2-18:1)  (endoplasmic reticulum membrane)
   Genes: Hanpo2_45710
   Note: Included by getModelFromHomology

446. ethanolaminephosphotransferase (1-18:1, 2-18:1), ER membrane, EC 2.7.8.1, 2.7.8.2
   diglyceride (1-18:1, 2-18:1) + CDP-ethanolamine → H+ + CMP + phosphatidylethanolamine (1-18:1, 2-18:1)  (endoplasmic reticulum membrane)
   Genes: Hanpo2_15199
   Note: Included by getModelFromHomology

447. PE methyltransferase (1-18:1, 2-18:1), ER membrane, EC 2.1.1.17, 2.1.1.71
   S-adenosyl-L-methionine + phosphatidylethanolamine (1-18:1, 2-18:1) → H+ + S-adenosyl-L-homocysteine + phosphatidyl-N-methylethanolamine (1-18:1, 2-18:1)  (endoplasmic reticulum membrane)
   Genes: Hanpo2_78289
   Note: Included by getModelFromHomology

448. phosphatidyl-N-methylethanolamine methyltransferase (1-18:1, 2-18:1), ER membrane, EC 2.1.1.17, 2.1.1.71
   S-adenosyl-L-methionine + phosphatidyl-N-methylethanolamine (1-18:1, 2-18:1) → H+ + S-adenosyl-L-homocysteine + phosphatidyl-N,N-dimethylethanolamine (1-18:1, 2-18:1)  (endoplasmic reticulum membrane)
   Genes: Hanpo2_78289
   Note: Included by getModelFromHomology

449. phosphatidyl-N,N-dimethylethanolamine methyltransferase (1-18:1, 2-18:1), ER membrane, EC 2.1.1.17, 2.1.1.71
   S-adenosyl-L-methionine + phosphatidyl-N,N-dimethylethanolamine (1-18:1, 2-18:1) → H+ + S-adenosyl-L-homocysteine + phosphatidylcholine (1-18:1, 2-18:1)  (endoplasmic reticulum membrane)
   Genes: Hanpo2_78289
   Note: Included by getModelFromHomology

Subsystem: Biosynthesis of secondary metabolites